UMP biosynthesis via salvage pathway in Virgibacillus pantothenticus

Class: Pyrimidine metabolism. Proteins placed by automatic annotation (unreviewed entries).

Sub-pathway: UMP from uracil
Step 1 of 1: uracil phosphoribosyltransferase (EC 2.4.2.9). Genes: upp (AFK71_07725, A0A0L0QSK7)
  UMP + diphosphate = 5-phospho-alpha-D-ribose 1-diphosphate + uracil [RHEA:13017]

Sub-pathway: UMP from uridine
Step 1 of 1: uridine/cytidine kinase (EC 2.7.1.48). Genes: udk (AFK71_19690, A0A0L0QPT8)
  uridine + ATP = UMP + ADP + H(+) [RHEA:16825]
  cytidine + ATP = CMP + ADP + H(+) [RHEA:24674]
